Organism: Trochodendron aralioides
Source: MapMan bin assignment (PLAZA 5.0)

Genes assigned to this bin (25):
TAR260G0005, TAR365G0559, TAR365G0676, TAR365G0864, TAR369G0318, TAR374G0276, TAR376G0535, TAR381G0274, TAR622G0472, TAR623G0881, TAR627G0349, TAR628G0745, TAR628G1546, TAR633G0260, TAR633G0401, TAR633G0452, TAR633G0728, TAR633G0877, TAR633G1632, TAR633G2725, TAR636G1943, TAR636G1990, TAR636G2677, TAR636G3248, TAR636G3306

MapMan bin: Cell wall organisation > cell wall proteins > hydroxyproline-rich glycoprotein activities > arabinogalactan-protein activities > Xylogen-type arabinogalactan protein (XYP/XYLP)
Identifier: 21.4.1.1.4
Parent bin: Cell wall organisation > cell wall proteins > hydroxyproline-rich glycoprotein activities > arabinogalactan-protein activities
